One subsystem of Aliivibrio_finisterrensis_MAG_01_testmultiplegenomes (TheMEMOLab/SalmonMicrobialGenomeAtlas_SMGA), a genome-scale metabolic model of Aliivibrio finisterrensis: 22 reactions and 13 genes.

1. oxidoreductase
   2-Octaprenyl-3-methyl-6-methoxy-1,4-benzoquinone + NADPH + O2 => H2O + NADP+ + 2-Octaprenyl-3-methyl-5-hydroxy-6-methoxy-1,4-benzoquinone  (cytosol)
   Genes: Aliivibrio_finisterrensis_MAG_01__testmultiplegenomes.RAST.CDS.738

2. 3-demethylubiquinone-9 3-o-methyltransferase
   S-Adenosyl-L-methionine + 2-Octaprenyl-3-methyl-5-hydroxy-6-methoxy-1,4-benzoquinone <=> S-Adenosyl-L-homocysteine + Ubiquinone-8  (cytosol)

3. Chorismate pyruvate lyase, EC 4.1.3.40
   chorismate => 4-hydroxybenzoate + Pyruvate  (cytosol)
   Genes: Aliivibrio_finisterrensis_MAG_01__testmultiplegenomes.RAST.CDS.968

4. Hydroxybenzoate octaprenyltransferase, EC 2.5.1.39
   4-hydroxybenzoate + all-trans-Octaprenyl diphosphate => 3-Octaprenyl-4-hydroxybenzoate + Diphosphate  (cytosol)
   Genes: Aliivibrio_finisterrensis_MAG_01__testmultiplegenomes.RAST.CDS.969

5. Octaprenyl-hydroxybenzoate decarboxylase, EC 4.1.1.98
   3-Octaprenyl-4-hydroxybenzoate + H+ => 2-Octaprenylphenol + CO2  (cytosol)
   Genes: Aliivibrio_finisterrensis_MAG_01__testmultiplegenomes.RAST.CDS.147

6. R04987
   2-Octaprenylphenol + H+ + NADPH + O2 => 2-Octaprenyl-6-hydroxyphenol + H2O + NADP+  (cytosol)
   Genes: Aliivibrio_finisterrensis_MAG_01__testmultiplegenomes.RAST.CDS.211

7. 2-octaprenyl-6-hydroxyphenol methylase, EC 2.1.1.222
   2-Octaprenyl-6-hydroxyphenol + S-Adenosyl-L-methionine => 2-Octaprenyl-6-methoxyphenol + S-Adenosyl-L-homocysteine + H+  (cytosol)

8. 2-octaprenyl-6-methoxyphenol hydroxylase (anaerobic)
   2-Octaprenyl-6-methoxyphenol + 2 ATP + 3 H2O + NAD+ => 2-Octaprenyl-6-methoxy-1,4-benzoquinol + 2 ADP + 3 H+ + NADH + 2 phosphate  (cytosol)

9. 2-Octaprenyl-6-methoxy-benzoquinol methylase, EC 2.1.1.201
   2-Octaprenyl-6-methoxy-1,4-benzoquinol + S-Adenosyl-L-methionine => 2-Octaprenyl-3-methyl-6-methoxy- 1,4-benzoquinol + S-Adenosyl-L-homocysteine + H+  (cytosol)
   Genes: Aliivibrio_finisterrensis_MAG_01__testmultiplegenomes.RAST.CDS.529

10. 2-Octaprenyl-3-methyl-6-methoxy-1,4-benzoquinol hydroxylase (anaerobic)
   2-Octaprenyl-3-methyl-6-methoxy- 1,4-benzoquinol + 2 ATP + 3 H2O + NAD+ => 2-Octaprenyl-3-methyl-5-hydroxy-6-methoxy-1,4-benzoquinol + 2 ADP + 3 H+ + NADH + 2 phosphate  (cytosol)

11. 3-Dimethylubiquinonol 3-methyltransferase, EC 2.1.1.64
   2-Octaprenyl-3-methyl-5-hydroxy-6-methoxy-1,4-benzoquinol + S-Adenosyl-L-methionine => S-Adenosyl-L-homocysteine + H+ + Ubiquinol-8  (cytosol)

12. rxn03396
   2-Octaprenyl-6-methoxyphenol + NADPH + O2 => 2-Octaprenyl-6-methoxy-1,4-benzoquinone + H2O + H+ + NADP+  (cytosol)
   Genes: Aliivibrio_finisterrensis_MAG_01__testmultiplegenomes.RAST.CDS.212

13. 2-Octaprenylphenol hydroxylase (anaerobic)
   2-Octaprenylphenol + 2 ATP + 3 H2O + NAD+ => 2-Octaprenyl-6-hydroxyphenol + 2 ADP + 3 H+ + NADH + 2 phosphate  (cytosol)

14. isochorismate synthase, EC 5.4.4.2
   chorismate <=> Isochorismate  (cytosol)
   Genes: Aliivibrio_finisterrensis_MAG_01__testmultiplegenomes.RAST.CDS.271 or Aliivibrio_finisterrensis_MAG_01__testmultiplegenomes.RAST.CDS.271

15. 2-succinyl-5-enolpyruvyl-6-hydroxy-3-cyclohexene-1-carboxylic-acid synthase
   2-Oxoglutarate + H+ + Isochorismate => 2-Succinyl-5-enolpyruvyl-6-hydroxy-3-cyclohexene-1-carboxylate + CO2  (cytosol)
   Genes: Aliivibrio_finisterrensis_MAG_01__testmultiplegenomes.RAST.CDS.272

16. 2-succinyl-6-hydroxy-2,4-cyclohexadiene-1-carboxylate synthase, EC 4.2.99.20
   2-Succinyl-5-enolpyruvyl-6-hydroxy-3-cyclohexene-1-carboxylate => 2-Succinyl-6-hydroxy-2,4-cyclohexadiene-1-carboxylate + Pyruvate  (cytosol)
   Genes: Aliivibrio_finisterrensis_MAG_01__testmultiplegenomes.RAST.CDS.273

17. O-succinylbenzoate-CoA synthase, EC 4.2.1.113
   2-Succinyl-6-hydroxy-2,4-cyclohexadiene-1-carboxylate => H2O + o-Succinylbenzoate  (cytosol)
   Genes: Aliivibrio_finisterrensis_MAG_01__testmultiplegenomes.RAST.CDS.275

18. o-succinylbenzoate-CoA ligase, EC 6.2.1.26
   ATP + CoA + o-Succinylbenzoate => AMP + Diphosphate + O-Succinylbenzoyl-CoA  (cytosol)

19. 1,4-dihydroxy-2-naphthoyl-CoA synthase
   H+ + O-Succinylbenzoyl-CoA => 1,4-Dihydroxy-2-naphthoyl-CoA + H2O  (cytosol)
   Genes: Aliivibrio_finisterrensis_MAG_01__testmultiplegenomes.RAST.CDS.274

20. naphthoate synthase, EC 4.1.3.36
   O-Succinylbenzoyl-CoA => CoA + 1,4-Dihydroxy-2-naphthoate  (cytosol)
   Genes: Aliivibrio_finisterrensis_MAG_01__testmultiplegenomes.RAST.CDS.274

21. 1,4-dihydroxy-2-naphthoate octaprenyltransferase, EC 2.5.1.74
   1,4-Dihydroxy-2-naphthoate + H+ + all-trans-Octaprenyl diphosphate => 2-Demethylmenaquinol 8 + CO2 + Diphosphate  (cytosol)
   Genes: Aliivibrio_finisterrensis_MAG_01__testmultiplegenomes.RAST.CDS.865

22. S-adenosylmethione:2-demthylmenaquinole methyltransferase (menaquinone 8), EC 2.1.1.163
   2-Demethylmenaquinol 8 + S-Adenosyl-L-methionine => S-Adenosyl-L-homocysteine + H+ + Menaquinol 8  (cytosol)
   Genes: Aliivibrio_finisterrensis_MAG_01__testmultiplegenomes.RAST.CDS.529

Subsystem: Ubiquinone and other terpenoid-quinone biosynthesis